A KEGG organism pathway
Organism: Rhizobium oryzihabitans (Prokaryotes > Bacteria > Alphaproteobacteria > Rhizobium)
Derived from the reference map by orthology, which does not show that the pathway is active here.

## Interactions and regulation (reference wiring, genes placed by orthology)
* Key: -> activation, -| inhibition, => induced expression, =| repressed expression, --- binding, -+- dissociation, ..> indirect effect, -/- lost interaction, ... state change.
* G3A56_19745 [MMAB] -> Cob(II)alamin (binding/association)
* Cobamide coenzyme -> scpA

## Genes
* G3A56_19745: cob(I)yrinic acid a,c-diamide adenosyltransferase [K00798; EC 2.5.1.17]
* scpA (G3A56_19690): methylmalonyl-CoA mutase [K01847; EC 5.4.99.2]
* metH (G3A56_15185): methionine synthase [K00548; EC 2.1.1.13]

Name of this pathway: Cobalamin transport and metabolism - Rhizobium oryzihabitans
KEGG pathway roy04980
Class: Organismal Systems > Digestive system
